# Purine metabolism - Candidatus Electrothrix sp. GW3-4
KEGG pathway elgw00230
Organism: Candidatus Electrothrix sp. GW3-4 (Prokaryotes > Bacteria > Thermodesulfobacteriota > Electrothrix)
Derived from the reference map by orthology, which does not show that the pathway is active here.
Only part of this genome's gene assignments is listed here.
Class: Metabolism > Nucleotide metabolism

Guanine ribonucleotide biosynthesis, IMP => GDP,GTP (module M00050, partly present):
1. IMP => Xanthosine 5'-phosphate. Reaction R01130.
2. Xanthosine 5'-phosphate => GMP. ATP + Xanthosine 5'-phosphate + Ammonia <=> AMP + Diphosphate + GMP (R01230, EC 6.3.5.2). Catalysed by GMP synthase (glutamine-hydrolysing): guaA (WGN25_09470). Alternatively: ATP + Xanthosine 5'-phosphate + L-Glutamine + H2O <=> AMP + Diphosphate + GMP + L-Glutamate (R01231, EC 6.3.5.2). Catalysed by GMP synthase (glutamine-hydrolysing): guaA.
3. GMP <=> GDP. ATP + GMP <=> ADP + GDP (R00332, EC 2.7.4.8). Catalysed by guanylate kinase: gmk (WGN25_05085).
4. GDP <=> GTP. Reaction R00330.

Further reactions:
* 5-Phospho-alpha-D-ribose 1-diphosphate + L-Glutamine => 5-Phosphoribosylamine. 5-Phosphoribosylamine + Diphosphate + L-Glutamate <=> L-Glutamine + 5-Phospho-alpha-D-ribose 1-diphosphate + H2O (R01072, EC 2.4.2.14). Catalysed by amidophosphoribosyltransferase: purF (WGN25_09450).
* 5'-Phosphoribosyl-N-formylglycinamide => 2-(Formamido)-N1-(5'-phosphoribosyl)acetamidine. ATP + 5'-Phosphoribosyl-N-formylglycinamide + L-Glutamine + H2O <=> ADP + Orthophosphate + 2-(Formamido)-N1-(5'-phosphoribosyl)acetamidine + L-Glutamate (R04463, EC 6.3.5.3). Catalysed by phosphoribosylformylglycinamidine synthase: purL (WGN25_15505).
* 2-(Formamido)-N1-(5'-phosphoribosyl)acetamidine => Aminoimidazole ribotide. ATP + 2-(Formamido)-N1-(5'-phosphoribosyl)acetamidine <=> ADP + Orthophosphate + Aminoimidazole ribotide (R04208, EC 6.3.3.1). Catalysed by phosphoribosylformylglycinamidine cyclo-ligase: purM (WGN25_10850).
* 1-(5'-Phosphoribosyl)-5-amino-4-(N-succinocarboxamide)-imidazole <=> 1-(5'-Phosphoribosyl)-5-amino-4-imidazolecarboxamide. 1-(5'-Phosphoribosyl)-5-amino-4-(N-succinocarboxamide)-imidazole <=> Fumarate + 1-(5'-Phosphoribosyl)-5-amino-4-imidazolecarboxamide (R04559, EC 4.3.2.2). Catalysed by adenylosuccinate lyase: purB (WGN25_05865).
* IMP => Inosine. IMP + H2O <=> Inosine + Orthophosphate (R01126, EC 3.1.3.-). Catalysed by GMP/IMP 5'-nucleotidase: WGN25_20190.
* Adenosine => Inosine. Adenosine + H2O <=> Inosine + Ammonia (R01560, EC 3.5.4.4). Catalysed by adenosine deaminase: WGN25_10595.
* N6-(1,2-Dicarboxyethyl)-AMP => AMP. N6-(1,2-Dicarboxyethyl)-AMP <=> Fumarate + AMP (R01083, EC 4.3.2.2). Catalysed by adenylosuccinate lyase: purB.
* GMP => Guanosine. GMP + H2O <=> Guanosine + Orthophosphate (R01227, EC 3.1.3.-). Catalysed by GMP/IMP 5'-nucleotidase: WGN25_20190.
* Hypoxanthine => IMP. IMP + Diphosphate <=> Hypoxanthine + 5-Phospho-alpha-D-ribose 1-diphosphate (R01132, EC 2.4.2.8). Catalysed by hypoxanthine phosphoribosyltransferase: hpt (WGN25_04190).
* Deoxyadenosine => Deoxyinosine. Deoxyadenosine + H2O <=> Deoxyinosine + Ammonia (R02556, EC 3.5.4.4). Catalysed by adenosine deaminase: WGN25_10595.
* Xanthine => Xanthosine 5'-phosphate. Xanthosine 5'-phosphate + Diphosphate <=> Xanthine + 5-Phospho-alpha-D-ribose 1-diphosphate (R02142, EC 2.4.2.8). Catalysed by hypoxanthine phosphoribosyltransferase: hpt.
* ATP => AMP. ATP + H2O <=> AMP + Diphosphate (R00087, EC 3.6.1.9). Catalysed by nucleoside triphosphate diphosphatase: WGN25_13310.
* ATP => 3',5'-Cyclic AMP. ATP <=> 3',5'-Cyclic AMP + Diphosphate (R00089, EC 4.6.1.1). Catalysed by adenylate cyclase: WGN25_09325.
* Guanine => GMP. GMP + Diphosphate <=> Guanine + 5-Phospho-alpha-D-ribose 1-diphosphate (R01229, EC 2.4.2.8). Catalysed by hypoxanthine phosphoribosyltransferase: hpt.
* dGMP <=> dGDP. ATP + dGMP <=> ADP + dGDP (R02090, EC 2.7.4.8). Catalysed by guanylate kinase: gmk.
* N6-Succino-2-amino-2'-deoxyadenylate => dZMP. N6-Succino-2-amino-2'-deoxyadenylate <=> dZMP + Fumarate (R12851, EC 4.3.2.2). Catalysed by adenylosuccinate lyase: purB.
* dZMP => dZDP. dZMP + ATP <=> dZDP + ADP (R12852, EC 2.7.4.8). Catalysed by guanylate kinase: gmk.
* GTP => GMP. GTP + H2O <=> GMP + Diphosphate (R00426, EC 3.6.1.9). Catalysed by nucleoside triphosphate diphosphatase: WGN25_13310.
* Guanosine 3'-diphosphate 5'-triphosphate <=> Guanosine 3',5'-bis(diphosphate). Guanosine 3'-diphosphate 5'-triphosphate + H2O <=> Guanosine 3',5'-bis(diphosphate) + Orthophosphate (R03409, EC 3.6.1.11, 3.6.1.40). Catalysed by exopolyphosphatase / guanosine-5'-triphosphate,3'-diphosphate pyrophosphatase: ppx (WGN25_00155).
* GTP => 3',5'-Cyclic GMP. GTP <=> 3',5'-Cyclic GMP + Diphosphate (R00434, EC 4.6.1.1). Catalysed by adenylate cyclase: WGN25_09325.
* ITP => IMP. ITP + H2O <=> IMP + Diphosphate (R00720, EC 3.6.1.66, 3.6.1.8). Catalysed by nucleoside triphosphate diphosphatase: WGN25_13310.
* alpha-D-Ribose 1-phosphate <=> D-Ribose 5-phosphate (R01057, EC 5.4.2.2). Catalysed by phosphoglucomutase: pgm (WGN25_16595).
